MapMan bin: RNA processing > pre-mRNA splicing > U1/U2/U4/U5-associated Sm accessory ribonucleoprotein complex > component Sm-D3
Species: Oryza brachyantha
Database: MapMan bin assignment (PLAZA 5.0)
Identifier: 16.2.2.4
Parent bin: RNA processing > pre-mRNA splicing > U1/U2/U4/U5-associated Sm accessory ribonucleoprotein complex

Genes assigned to this bin (2):
- OB02G10280
- OB03G20230
